Organism: Triticum dicoccoides

Inferred computationally, by protein orthology, from the curated rice pathway; names of forms and residue numbers follow that pathway's proteins.

Steps:

Step 1: 2-hydroxyformononetin+NADPH->(-)-vestitone+NADP+
Equation: 2-hydroxyformononetin + NADPH + H+ => (-)-vestitone + NADP+
Takes place in: cytosol
Enzyme or catalyst: Homologues of isoflavone reductase homolog IRL (LOC_OS01G01650.1), 2'-hydroxyisoflavone reductase activity (EC 1.3.1.45)
Where:
  Homologues of isoflavone reductase homolog IRL (LOC_OS01G01650.1) = any of LOC119345084, LOC119280475

Members (2): LOC119280475, LOC119345084

Pathway: Medicarpin biosynthesis
Plant Reactome R-TDI-1119453; GO: flavonoid phytoalexin biosynthetic process (GO:0009716)

Part of: Secondary metabolism